# Steroid degradation - Streptomyces longhuiensis
KEGG pathway slon00984
Organism: Streptomyces longhuiensis (Prokaryotes > Bacteria > Actinomycetota > Streptomyces)
Derived from the reference map by orthology, which does not show that the pathway is active here.
Class: Metabolism > Xenobiotics biodegradation and metabolism

Reactions:
- Cholesterol => Cholest-4-en-3-one. Cholesterol + Oxygen <=> Cholest-4-en-3-one + Hydrogen peroxide (R01459, EC 1.1.3.6). Catalysed by cholesterol oxidase: LGI35_26800, LGI35_40120.
- Cholest-4-en-3-one => Delta4-Dafachronic acid. Cholest-4-en-3-one + 6 Reduced ferredoxin + 6 H+ + 3 Oxygen <=> Delta4-Dafachronic acid + 6 Oxidized ferredoxin + 4 H2O (R11357, EC 1.14.15.29). Catalysed by cholest-4-en-3-one 26-monooxygenase: LGI35_15655.
- Androstenedione => Androsta-1,4-diene-3,17-dione. Androstenedione + Acceptor <=> Androsta-1,4-diene-3,17-dione + Reduced acceptor (R09884, EC 1.3.99.4). Catalysed by 3-oxosteroid 1-dehydrogenase: LGI35_13825.
- Androsta-1,4-diene-3,17-dione => 9alpha-Hydroxyandrosta-1,4-diene-3,17-dione. Androsta-1,4-diene-3,17-dione + 2 Reduced ferredoxin + 2 H+ + Oxygen <=> 9alpha-Hydroxyandrosta-1,4-diene-3,17-dione + 2 Oxidized ferredoxin + H2O (R09860, EC 1.14.15.30). Catalysed by 3-ketosteroid 9alpha-monooxygenase subunit A: LGI35_13870; 3-ketosteroid 9alpha-monooxygenase subunit B: LGI35_13860.
- 3-Hydroxy-9,10-secoandrosta-1,3,5(10)-triene-9,17-dione => 3,4-Dihydroxy-9,10-secoandrosta-1,3,5(10)-triene-9,17-dione. 3-Hydroxy-9,10-secoandrosta-1,3,5(10)-triene-9,17-dione + Reduced FMN + Oxygen <=> 3,4-Dihydroxy-9,10-secoandrosta-1,3,5(10)-triene-9,17-dione + FMN + H2O (R09819, EC 1.14.14.12). Catalysed by 3-hydroxy-9,10-secoandrosta-1,3,5(10)-triene-9,17-dione monooxygenase: LGI35_13845; 3-hydroxy-9,10-secoandrosta-1,3,5(10)-triene-9,17-dione monooxygenase reductase component: LGI35_13830.
- 3,4-Dihydroxy-9,10-secoandrosta-1,3,5(10)-triene-9,17-dione => 3-Hydroxy-5,9,17-trioxo-4,5:9,10-disecoandrosta-1(10),2-dien-4-oate. 3,4-Dihydroxy-9,10-secoandrosta-1,3,5(10)-triene-9,17-dione + Oxygen <=> 3-Hydroxy-5,9,17-trioxo-4,5:9,10-disecoandrosta-1(10),2-dien-4-oate (R04597, EC 1.13.11.25). Catalysed by 3,4-dihydroxy-9,10-secoandrosta-1,3,5(10)-triene-9,17-dione 4,5-dioxygenase: LGI35_13835.
- 3-Hydroxy-5,9,17-trioxo-4,5:9,10-disecoandrosta-1(10),2-dien-4-oate => 3-[(3aS,4S,7aS)-7a-Methyl-1,5-dioxo-octahydro-1H-inden-4-yl]propanoate. 3-Hydroxy-5,9,17-trioxo-4,5:9,10-disecoandrosta-1(10),2-dien-4-oate + H2O <=> 3-[(3aS,4S,7aS)-7a-Methyl-1,5-dioxo-octahydro-1H-inden-4-yl]propanoate + (2Z,4Z)-2-Hydroxyhexa-2,4-dienoate (R09883, EC 3.7.1.17). Catalysed by 4,5:9,10-diseco-3-hydroxy-5,9,17-trioxoandrosta-1(10),2-diene-4-oate hydrolase: LGI35_13840.
- 3-[(3aS,4S,7aS)-7a-Methyl-1,5-dioxo-octahydro-1H-inden-4-yl]propanoate => 3-[(3aS,4S,7aS)-7a-Methyl-1,5-dioxo-octahydro-1H-inden-4-yl]propanoyl-CoA. ATP + 3-[(3aS,4S,7aS)-7a-Methyl-1,5-dioxo-octahydro-1H-inden-4-yl]propanoate + CoA <=> AMP + Diphosphate + 3-[(3aS,4S,7aS)-7a-Methyl-1,5-dioxo-octahydro-1H-inden-4-yl]propanoyl-CoA (R10769, EC 6.2.1.41). Catalysed by HIP---CoA ligase: LGI35_13980, LGI35_20860.
- 3-[(3aS,4S,5R,7aS)-5-Hydroxy-7a-methyl-1-oxooctahydro-1H-inden-4-yl]-3-oxopropanoyl-CoA => Acetyl-CoA + (3aS,4S,5R,7aS)-5-Hydroxy-7a-methyl-1-oxooctahydro-1H-indene-4-carboxyl-CoA. 3-[(3aS,4S,5R,7aS)-5-Hydroxy-7a-methyl-1-oxooctahydro-1H-inden-4-yl]-3-oxopropanoyl-CoA + CoA <=> (3aS,4S,5R,7aS)-5-Hydroxy-7a-methyl-1-oxooctahydro-1H-indene-4-carboxyl-CoA + Acetyl-CoA (R13479, EC 2.3.1.16). Catalysed by acetyl-CoA acyltransferase: LGI35_09780, LGI35_15480, LGI35_32870, LGI35_39750, LGI35_39805.
- 9-Carboxy-6-methyl-3,7-dioxononanoyl-CoA => Acetyl-CoA + 7-Carboxy-4-methyl-5-oxoheptanoyl-CoA. 9-Carboxy-6-methyl-3,7-dioxononanoyl-CoA + CoA <=> 7-Carboxy-4-methyl-5-oxoheptanoyl-CoA + Acetyl-CoA (R13483, EC 2.3.1.16). Catalysed by acetyl-CoA acyltransferase: LGI35_09780, LGI35_15480, LGI35_32870, LGI35_39750, LGI35_39805.
- Delta4-Dafachronic acid => (25S)-3-Oxocholest-4-en-26-oyl-CoA. ATP + Delta4-Dafachronic acid + CoA <=> AMP + Diphosphate + (25S)-3-Oxocholest-4-en-26-oyl-CoA (R10770, EC 6.2.1.42). Catalysed by 3-oxocholest-4-en-26-oate---CoA ligase: LGI35_07690.
- (25S)-3-Oxocholest-4-en-26-oyl-CoA => 3-Oxocholest-4,24-dien-26-oyl-CoA. (25S)-3-Oxocholest-4-en-26-oyl-CoA + Acceptor <=> 3-Oxocholest-4,24-dien-26-oyl-CoA + Reduced acceptor (R13463, EC 1.3.99.-). Catalysed by 3-oxocholest-4-en-26-oyl-CoA dehydrogenase beta subunit: LGI35_23430.
- (25R)-3-Oxocholest-4-en-26-oate => (25R)-3-Oxocholest-4-en-26-oyl-CoA. (25R)-3-Oxocholest-4-en-26-oate + ATP + CoA <=> (25R)-3-Oxocholest-4-en-26-oyl-CoA + AMP + Diphosphate (R13461, EC 6.2.1.42). Catalysed by 3-oxocholest-4-en-26-oate---CoA ligase: LGI35_07690.
- (25R)-3-Oxocholest-4-en-26-oyl-CoA <=> (25S)-3-Oxocholest-4-en-26-oyl-CoA (R13462, EC 5.1.99.4). Catalysed by alpha-methylacyl-CoA racemase: LGI35_31770, LGI35_35320, LGI35_39745.
- 3,24-Dioxocholest-4-en-26-oyl-CoA => Propanoyl-CoA + 3-Oxochol-4-en-24-oyl-CoA. 3,24-Dioxocholest-4-en-26-oyl-CoA + CoA <=> 3-Oxochol-4-en-24-oyl-CoA + Propanoyl-CoA (R13467, EC 2.3.1.16). Catalysed by acetyl-CoA acyltransferase: LGI35_09780, LGI35_15480, LGI35_32870, LGI35_39750, LGI35_39805.
- 3,22-Dioxochol-4-en-24-oyl-CoA => Acetyl-CoA + 3-Oxopregnene-20-carboxyl-CoA. 3,22-Dioxochol-4-en-24-oyl-CoA + CoA <=> 3-Oxopregnene-20-carboxyl-CoA + Acetyl-CoA (R13471, EC 2.3.1.16). Catalysed by acetyl-CoA acyltransferase: LGI35_09780, LGI35_15480, LGI35_32870, LGI35_39750, LGI35_39805.
- 3-Oxo-4,17-pregnadiene-20-carboxyl-CoA => 17-Hydroxy-3-oxo-4-pregnene-20-carboxyl-CoA. 3-Oxo-4,17-pregnadiene-20-carboxyl-CoA + H2O <=> 17-Hydroxy-3-oxo-4-pregnene-20-carboxyl-CoA (R13473, EC 4.2.1.-). Catalysed by 3-oxo-4,17-pregnadiene-20-carboxyl-CoA hydratase beta subunit: LGI35_22755.
